Organism: Brassica oleracea var. capitata
Source: Boleracea_capitataCyc enzyme list, placed on PMN pathways by enzyme name (computationally predicted pathway/genome database)

Reactions in order:
1. (3S)-2,3-epoxy-2,3-dihydrosqualene => β-amyrin (EC 5.4.99.39)
   enzyme: beta-amyrin synthase, encoded by Bol045822, Bol014170, Bol012476, Bol004748, Bol038239, Bol038495, Bol038496, Bol021541, Bol021540
2. β-amyrin + a reduced two electron carrier + dioxygen => 24-hydroxy-β-amyrin + an oxidized electron carrier + H2O (EC 1.14.99.43)
   enzyme: beta-amyrin-hydroxylase, encoded by Bol024525
3. H+ + 24-hydroxy-β-amyrin + NADPH + dioxygen => soyasapogenol B + NADP+ + H2O (EC 1.14.13)
   no enzyme is linked to this step in the database
4. H+ + β-amyrin + NADPH + dioxygen => sophoradiol + NADP+ + H2O (EC 1.14.13)
   no enzyme is linked to this step in the database
   follows step 1
5. sophoradiol + a reduced two electron carrier + dioxygen => soyasapogenol B + an oxidized electron carrier + H2O (EC 1.14.99.43)
   enzyme: sophoradiol 24-hydroxylase, encoded by Bol024525
6. UDP-α-D-glucuronate + soyasapogenol B => H+ + UDP + soyasapogenol B-3-O-β-glucuronide (EC 2.4.1.262)
   no enzyme is linked to this step in the database
   follows step 3
7. UDP-α-D-galactose + soyasapogenol B-3-O-β-glucuronide => H+ + UDP + soyasaponin III (EC 2.4.1.272)
   no enzyme is linked to this step in the database
8. UDP-β-L-rhamnose + soyasaponin III => H+ + UDP + soyasaponin I (EC 2.4.1.273)
   enzyme: soyasaponin III rhamnosyltransferase, encoded by Bol014200, Bol006817, Bol020877

Genes (13): Bol045822, Bol014170, Bol012476, Bol004748, Bol038239, Bol038495, Bol038496, Bol021541, Bol021540, Bol024525, Bol014200, Bol006817, Bol020877

The pathway described above is: soybean saponin I biosynthesis

Identifier: PWY-5203
Pathway class: Triterpenoid Biosynthesis
Linked pathways: (3S)-2,3-epoxy-2,3-dihydrosqualene -> α-amyrin biosynthesis -> lupeol biosynthesis -> epoxysqualene biosynthesis
Evidence in the reference record: computational

Summary (from the reference record of this pathway):
General background: Saponins are glycosides of triterpenoid (this pathway) or steroidal aglycones (phytosterol biosynthesis (plants)) with a varying number of sugar side chains. Saponins are especially enriched in plant epidermal cells forming a protective surfactant that forms a soapy froth when mixed with water [PMID 12188349]. Found among a wide variety of plants legumes constitute a major source of saponins [PMID 12644640]. The saponins isolated from soybean and other legumes, also referred to as soyasaponins, are derived from triterpenoid aglycones such as soyasapogenol A, B, E, medicagenic acid, hederagenin and bayogenin which have been identified through metabolic profiling [PMID 11830145]. Saponins possess a number of biological activities that have been intensively investigated over the last few decades. Extracts of plants rich on saponins have been demonstrated to have allelopathic, antiflammatory, hemolytic, cholesterol lowering [PMID 10540988] and anticancer properties [PMID 15134504] but are also known to reduce the digestibility in ruminants [PMID 8726748] [PMID 10552705] and to be generally toxic to cold blooded animals and insects. The diversity in conjugation of saponins increases the biological activity of those compounds compared to their aglycone (sapogenin) complements [PMID 11344312]. In addition, saponin has been successfully tested as a cleaning agent for remediation of heavy metal contaminated soils [PMID 12365835]. However, the physiological significance of saponins in plants remains poorly understood and requires further research. About the pathway: The first committed step in the biosynthesis of triterpenoid saponins is the cyclization of 2,3-oxidosqualene, a common intermediate in the biosynthesis of terpenoids that marks both a branching point for phytosterols and triterpenoid biosyntheses [PMID 11510484] and primary (sterols) and secondary (triterpenoids) metabolism [PMID 9746369]. The reaction is carried out by a specific oxidosqualene cyclase (OSC), i.e. β-amyrin synthase (bAS) that catalyzes the formation of β-amyrin and is inducible upon treatment with methyljasmonate [PMID 12721381]. β-amyrin is the central compound that represents another branch point in the saponin biosynthesis and can be converted into at least five different triterpenoid aglycones in legumes [PMID 12492844].The cyclization of 2,3-oxidosqualene can generate more than 80 different skeleton types leading to tetra- and pentacyclic compounds via multiple (8-10) asymmetric centres in one single enzymatic step [PMID 14751299]. That clearly indicates the high stereospecificity of the enzyme involved in a series of intermediate reactions which mechanism has been thoroughly investigated [PMID 9746369]. The further decoration of β-amyrin towards the synthesis of soyasaponins involves hydroxylation and glycosylation reactions. In analogy to a series of similar oxidative reactions involved in the biosynthesis of brassinosteroids (brassinosteroid biosynthesis I, brassinosteroid biosynthesis II) the involvement of cytochrome P450 dependent monooxygenases have been expected for the formation of soysaponin [PMID 12644640] [PMID 14751299]. Just recently the characterization of a 24-hydroxylase being able to hydroxylate both β-amyrin to form olean-12-ene-3beta,24-diol and sophoradiol to generate soyasapogenol B has been reported [PMID 16478469]. The other steps of the pathway (C-22-hydroxylation) leading to soyasapogenol and/or relevant intermediates are also anticipated to be carried out by cytochrome P450's. The remaining reaction of the pathway concerns the attachment of glucuronic acid to the sapogenin leading to the formation of soyasapogenol B-3-O-β-glucuronide, the first step in a series of glycosylations that have not yet been experimentally distinguished. The catalyzing enzyme UDP-glucuronic acid:soyasapogenol glucuronosyltransferase (UGASGT) has been isolated from Glycine max and remains so far the only characterized glycosylation enzyme in the saponin biosynthesis [PMID 12172845].
